# Redox homeostasis > glutathione-based redox regulation > glutathione biosynthesis > glutathione synthetase (GS)

Organism: Oropetium thomaeum
Source: MapMan bin assignment (PLAZA 5.0)

Genes assigned to this bin (2):
- Ot_Chr10_g24140
- Ot_Chr2_g10612

Identifier: 10.3.1.2
Parent bin: Redox homeostasis > glutathione-based redox regulation > glutathione biosynthesis
